Organism: Ruminiclostridium cellulolyticum H10, genome GCF_000022065.1 (Clostridia); 2 of 4 orthologous groups of one pathway present.

- SerA, Phosphoglycerate dehydrogenase (COG0111; EC 1.1.1.95): CCEL_RS05960 (WP_015924699.1, 535 aa)
- GlyA, Glycine/serine hydroxymethyltransferase (COG0112; EC 2.1.2.1): CCEL_RS08475 (WP_015925146.1, 412 aa)
Not found in this genome: SerC (COG1932), SerB (COG0560)

Pathway or system: Serine biosynthesis.
